Organism: Streptococcus pneumoniae Taiwan19F-14
Source: SPNE487213Cyc 17.0 (computationally predicted pathway/genome database)

Steps:
1. CO2 + H2O => bicarbonate + H+ (EC 4.2.1.1)
   enzyme: carbonate dehydratase, encoded by SPT_0064; located in cytoplasm
2. phosphoenolpyruvate + bicarbonate => phosphate + oxaloacetate (EC 4.1.1.31)
   enzyme: phosphoenolpyruvate carboxylase, encoded by ppc (SPT_1111); located in cytoplasm

Genes (2): SPT_0064, ppc

The pathway described above is: CO2 fixation into oxaloacetate (anapleurotic)

Identifier: PWYQT-4429
Pathway class: CO2 Fixation
Evidence: computational
